# Arginine biosynthesis - Yersinia aldovae
KEGG pathway yal00220
Organism: Yersinia aldovae (Prokaryotes > Bacteria > Enterobacteria > Yersinia)
Genes are placed on KEGG's reference pathway by orthology. The organism may not use every step.
Class: Metabolism > Amino acid metabolism

Ornithine biosynthesis, glutamate => ornithine (module M00028, complete in this genome):
Step 1: L-Glutamate => N-Acetyl-L-glutamate. Acetyl-CoA + L-Glutamate <=> CoA + N-Acetyl-L-glutamate (R00259, EC 2.3.1.1). Catalysed by amino-acid N-acetyltransferase: argA (AT01_1625).
Step 2: N-Acetyl-L-glutamate => N-Acetyl-L-glutamate 5-phosphate. ATP + N-Acetyl-L-glutamate <=> ADP + N-Acetyl-L-glutamate 5-phosphate (R02649, EC 2.7.2.8). Catalysed by acetylglutamate kinase: argB (AT01_2361).
Step 3: N-Acetyl-L-glutamate 5-phosphate => N-Acetyl-L-glutamate 5-semialdehyde. N-Acetyl-L-glutamate 5-semialdehyde + Orthophosphate + NADP+ <=> N-Acetyl-L-glutamate 5-phosphate + NADPH + H+ (R03443, EC 1.2.1.38). Catalysed by N-acetyl-gamma-glutamyl-phosphate reductase: argC (AT01_2362).
Step 4: N-Acetyl-L-glutamate 5-semialdehyde => N-Acetylornithine. N-Acetylornithine + 2-Oxoglutarate <=> N-Acetyl-L-glutamate 5-semialdehyde + L-Glutamate (R02283, EC 2.6.1.11). Catalysed by acetylornithine/N-succinyldiaminopimelate aminotransferase: astC (AT01_2721).
Step 5: N-Acetylornithine => L-Ornithine. N-Acetylornithine + H2O <=> Acetate + L-Ornithine (R00669, EC 3.5.1.16). Catalysed by acetylornithine deacetylase: argE (AT01_2363).

Arginine biosynthesis, ornithine => arginine (module M00844, complete in this genome):
Step 1: Carbamoyl phosphate + L-Ornithine => L-Citrulline. Carbamoyl phosphate + L-Ornithine <=> Orthophosphate + L-Citrulline (R01398, EC 2.1.3.3). Catalysed by ornithine carbamoyltransferase: argF (AT01_3011).
Step 2: L-Citrulline + L-Aspartate => N-(L-Arginino)succinate. ATP + L-Citrulline + L-Aspartate <=> AMP + Diphosphate + N-(L-Arginino)succinate (R01954, EC 6.3.4.5). Catalysed by argininosuccinate synthase: argG (AT01_4087).
Step 3: N-(L-Arginino)succinate => L-Arginine + Fumarate. N-(L-Arginino)succinate <=> Fumarate + L-Arginine (R01086, EC 4.3.2.1). Catalysed by argininosuccinate lyase: argH (AT01_2360).

Ornithine-ammonia cycle (module M00978, partly present):
Step 1: Ammonia => L-Glutamine. ATP + L-Glutamate + Ammonia <=> ADP + Orthophosphate + L-Glutamine (R00253, EC 6.3.1.2). Catalysed by glutamine synthetase: glnA (AT01_2452).
Step 2: L-Glutamine => Carbamoyl phosphate. 2 ATP + L-Glutamine + HCO3- + H2O <=> 2 ADP + Orthophosphate + L-Glutamate + Carbamoyl phosphate (R00575, EC 6.3.5.5). Catalysed by carbamoyl-phosphate synthase large subunit: carB (AT01_3137); carbamoyl-phosphate synthase small subunit: carA (AT01_3136).
Step 3: Carbamoyl phosphate => L-Citrulline. Reaction R01398 (argF), as in step 1 of module M00844.
Step 4: L-Citrulline => N-(L-Arginino)succinate. Reaction R01954 (argG), as in step 2 of module M00844.
Step 5: N-(L-Arginino)succinate => L-Arginine. Reaction R01086 (argH), as in step 3 of module M00844.
Step 6: L-Arginine => CO2 + Ammonia. Reaction R13308. No gene is listed for this step.

Further reactions:
  N-Acetyl-L-citrulline => L-Citrulline. N-Acetyl-L-citrulline + H2O <=> Acetate + L-Citrulline (R09107, EC 3.5.1.16). Catalysed by acetylornithine deacetylase: argE.
  L-Glutamate <=> Ammonia. L-Glutamate + NADP+ + H2O <=> 2-Oxoglutarate + Ammonia + NADPH + H+ (R00248, EC 1.4.1.4). Catalysed by glutamate dehydrogenase (NADP+): AT01_2630.
  L-Arginine <=> L-Citrulline. L-Arginine + H2O <=> L-Citrulline + Ammonia (R00552, EC 3.5.3.6). Catalysed by arginine deiminase: arcA (AT01_3052).
  L-Glutamine => Ammonia. L-Glutamine + H2O <=> L-Glutamate + Ammonia (R00256, EC 3.5.1.2, 6.3.5.5). Catalysed by glutaminase: glsA (AT01_1761), glsA (AT01_677); carbamoyl-phosphate synthase large subunit: carB; carbamoyl-phosphate synthase small subunit: carA.
  Urea => Ammonia + HCO3-. Urea + 2 H2O <=> HCO3- + 2 Ammonia (R13420, EC 3.5.1.5). Catalysed by urease subunit alpha: ureC (AT01_3436); urease subunit beta: ureB (AT01_3435); urease subunit gamma: ureA (AT01_3434).
  2-Oxoglutarate => L-Glutamate. L-Alanine + 2-Oxoglutarate <=> Pyruvate + L-Glutamate (R00258, EC 2.6.1.2). Catalysed by alanine-synthesizing transaminase: AT01_1185.
  2-Oxoglutarate => L-Glutamate. L-Aspartate + 2-Oxoglutarate <=> Oxaloacetate + L-Glutamate (R00355, EC 2.6.1.1). Catalysed by aspartate aminotransferase: aspC (AT01_951).

Compounds on the reference map, across all species:
CO2; Ammonia; L-Glutamate; 2-Oxoglutarate; L-Aspartate; L-Arginine; L-Glutamine; L-Ornithine; Urea; Fumarate; Carbamoyl phosphate; HCO3-; L-Citrulline; N-Acetylornithine; N-Acetyl-L-glutamate; Urea-1-carboxylate; N-Acetyl-L-glutamate 5-semialdehyde; N-(L-Arginino)succinate; N-Acetyl-L-glutamate 5-phosphate; N-Acetyl-L-citrulline; LysW-L-glutamate; LysW-L-glutamyl 5-phosphate; LysW-L-glutamate 5-semialdehyde; LysW-L-ornithine

Modules complete in this genome:
  Ornithine biosynthesis, glutamate => ornithine (M00028)
  Arginine biosynthesis, ornithine => arginine (M00844)

Related pathways:
  Citrate cycle (TCA cycle); Pyrimidine metabolism; Alanine, aspartate and glutamate metabolism; Arginine and proline metabolism; D-Amino acid metabolism; Nitrogen metabolism
